molybdenum cofactor biosynthesis

Organism: Beta vulgaris subsp. vulgaris
Source: SugarbeetCyc enzyme list, placed on PMN pathways by enzyme name (computationally predicted pathway/genome database)

Identifier: PWY-8171
Synonyms: moco biosynthesis; molybdopterin biosynthesis
Pathway class: Molybdenum-Containing Cofactor Biosynthesis
Linked pathways: MoO2(OH)-molybdopterin cofactor -> bis(guanylyl molybdenum cofactor) biosynthesis -> guanylyl molybdenum cofactor biosynthesis -> cytidylyl molybdenum cofactor biosynthesis; molybdopterin -> molybdenum cofactor biosynthesis; MoO2-molybdopterin cofactor -> bis(guanylyl molybdenum cofactor) biosynthesis -> guanylyl molybdenum cofactor biosynthesis -> cytidylyl molybdenum cofactor biosynthesis; MoO2-molybdopterin cofactor -> bis(guanylyl molybdenum cofactor) biosynthesis -> cytidylyl molybdenum cofactor biosynthesis -> guanylyl molybdenum cofactor biosynthesis
Evidence in the reference record: experimental

Reactions in order:
1. ATP [in] + molybdate [out] + H2O [in] => ADP [in] + phosphate [in] + molybdate [in] + H+ [in] (EC 7.3.2.5; ABC-19-RXN; location: inner membrane (sensu Gram-negative Bacteria))
   enzyme: transport of molybdate, encoded by BV7_160000_TAZI, BV7_162500_JINZ, BV1_000860_KKWZ, BV9_216910_WRZW
2. H+ + molybdopterin + ATP => adenylyl-molybdopterin + diphosphate (EC 2.7.7.75; RXN-8344)
   enzyme: molybdopterin adenylyltransferase, encoded by BV7_171660_APFG
3. adenylyl-molybdopterin + molybdate + H+ => MoO2-molybdopterin cofactor + AMP + H2O (EC 2.10.1.1; RXN-8348)
   enzyme: molybdopterin molybdotransferase, encoded by BV7_171660_APFG
   follows step 1

Genes (5): BV7_160000_TAZI, BV7_162500_JINZ, BV1_000860_KKWZ, BV9_216910_WRZW, BV7_171660_APFG
